A KEGG organism pathway
Organism: Macrococcus epidermidis (Prokaryotes > Bacteria > Bacilli > Macrococcus)
The steps and any description are KEGG's general ones. This genome's genes are matched to them by orthology.
Only part of this genome's gene assignments is listed here.

[Reactions]
  Phosphatidate => CDP-diacylglycerol. CTP + Phosphatidate <=> Diphosphate + CDP-diacylglycerol (R01799, EC 2.7.7.41). Catalysed by phosphatidate cytidylyltransferase: KFV12_01960, KFV12_06045.
  1,2-Diacyl-sn-glycerol => Phosphatidate. ATP + 1,2-Diacyl-sn-glycerol <=> ADP + Phosphatidate (R02240, EC 2.7.1.107). Catalysed by diacylglycerol kinase (ATP): KFV12_10870.
  sn-Glycero-3-phosphocholine => sn-Glycerol 3-phosphate + Choline. sn-Glycero-3-phosphocholine + H2O <=> Choline + sn-Glycerol 3-phosphate (R01030, EC 3.1.4.46). Catalysed by glycerophosphoryl diester phosphodiesterase: KFV12_04440, KFV12_05255, KFV12_08080, KFV12_09370.
  sn-Glycerol 3-phosphate <=> Glycerone phosphate. sn-Glycerol 3-phosphate + NAD+ <=> Glycerone phosphate + NADH + H+ (R00842, EC 1.1.1.94). Catalysed by glycerol-3-phosphate dehydrogenase (NAD(P)+): KFV12_07740.
  1-Acyl-sn-glycerol 3-phosphate => Phosphatidate. Phosphatidate + CoA <=> 1-Acyl-sn-glycerol 3-phosphate + Acyl-CoA (R02241, EC 2.3.1.51). Catalysed by 1-acyl-sn-glycerol-3-phosphate acyltransferase: KFV12_07370, KFV12_09440.
  sn-Glycerol 3-phosphate <=> Glycerone phosphate. sn-Glycerol 3-phosphate + NADP+ <=> Glycerone phosphate + NADPH + H+ (R00844, EC 1.1.1.94). Catalysed by glycerol-3-phosphate dehydrogenase (NAD(P)+): KFV12_07740.
  sn-Glycerol 3-phosphate <=> Glycerone phosphate. sn-Glycerol 3-phosphate + FAD <=> Glycerone phosphate + FADH2 (R00848, EC 1.1.5.3). Catalysed by glycerol-3-phosphate dehydrogenase: KFV12_06350.
  sn-Glycerol 3-phosphate => 1-Acyl-sn-glycerol 3-phosphate. Acyl phosphate + sn-Glycerol 3-phosphate <=> 1-Acyl-sn-glycerol 3-phosphate + Orthophosphate (R12241, EC 2.3.1.275). Catalysed by acyl phosphate:glycerol-3-phosphate acyltransferase: plsY (KFV12_06620).
  sn-Glycero-3-phosphoethanolamine => Ethanolamine + sn-Glycerol 3-phosphate. sn-Glycero-3-phosphoethanolamine + H2O <=> Ethanolamine + sn-Glycerol 3-phosphate (R01470, EC 3.1.4.46). Catalysed by glycerophosphoryl diester phosphodiesterase: KFV12_04440, KFV12_05255, KFV12_08080, KFV12_09370.
  CDP-diacylglycerol => Phosphatidylglycerophosphate. CDP-diacylglycerol + sn-Glycerol 3-phosphate <=> CMP + Phosphatidylglycerophosphate (R01801, EC 2.7.8.5). Catalysed by CDP-diacylglycerol---glycerol-3-phosphate 3-phosphatidyltransferase: pgsA (KFV12_06190).
  Phosphatidylglycerol => Cardiolipin. 2 Phosphatidylglycerol <=> Cardiolipin + Glycerol (R07390, EC 2.7.8.-). Catalysed by cardiolipin synthase A/B: cls (KFV12_11620).

[Other genes on the map]
  KFV12_09650: alpha/beta hydrolase [K01048; EC 3.1.1.5]

Name of this pathway: Glycerophospholipid metabolism - Macrococcus epidermidis
KEGG pathway mepi00564
Class: Metabolism > Lipid metabolism
